# Cationic antimicrobial peptide (CAMP) resistance - Nostoc sp. CENA543
KEGG pathway noe01503
Organism: Nostoc sp. CENA543 (Prokaryotes > Bacteria > Cyanobacteriota > Nostoc)
Derived from the reference map by orthology, which does not show that the pathway is active here.
Class: Human Diseases > Drug resistance: antimicrobial

[Interactions and regulation (reference wiring, genes placed by orthology)]
  CLI64_18505 [prtC] inhibits LL-37.
  CLI64_23425 [lpxA] activates KDO2-lipid A.

[Genes]
  CLI64_18505: hypothetical protein [K01406; EC 3.4.24.40]
  CLI64_05880: N-acetylmuramoyl-L-alanine amidase [K01448; EC 3.5.1.28]
  CLI64_10445: N-acetylmuramoyl-L-alanine amidase [K01448; EC 3.5.1.28]
  CLI64_10465: N-acetylmuramoyl-L-alanine amidase [K01448; EC 3.5.1.28]
  CLI64_12915: N-acetylmuramoyl-L-alanine amidase [K01448; EC 3.5.1.28]
  CLI64_12920: N-acetylmuramoyl-L-alanine amidase [K01448; EC 3.5.1.28]
  CLI64_25935: cell wall hydrolase [K01448; EC 3.5.1.28]
  CLI64_17050: serine protease [K04771; EC 3.4.21.107]
  CLI64_17055: peptidase S1 [K04771; EC 3.4.21.107]
  CLI64_24605: hypothetical protein [K04771; EC 3.4.21.107]
  CLI64_29285: serine protease [K04771; EC 3.4.21.107]
  CLI64_02135: peptidase S1 [K04771; EC 3.4.21.107]
  CLI64_23425: acyl-[acyl-carrier-protein]--UDP-N-acetylglucosamine O-acyltransferase [K00677; EC 2.3.1.129]
  CLI64_11405: hypothetical protein [K14205; EC 2.3.2.3]
